Nitrate reduction (assimilation) in Kribbella flavida DSM 17836

Class: Nitrogen metabolism. Proteins placed by automatic annotation (unreviewed entries).

Member: assimilatory sulfite reductase (ferredoxin) (EC 1.8.7.1). Genes: Kfla_1412 (D2PKK1)
  hydrogen sulfide + 6 oxidized [2Fe-2S]-[ferredoxin] + 3 H2O = sulfite + 6 reduced [2Fe-2S]-[ferredoxin] + 7 H(+) [RHEA:23132]
